Phenylacetate degradation in Desulfosporosinus orientis DSM 765

Class: Aromatic compound metabolism. Proteins placed by automatic annotation (unreviewed entries).

Member: phenylacetate--CoA ligase (EC 6.2.1.30). Genes: Desor_0804 (G7WAD8), Desor_4740 (G7WG50)
  2-phenylacetate + ATP + CoA = phenylacetyl-CoA + AMP + diphosphate [RHEA:20956]
